Organism: Halalkaliarchaeum desulfuricum AArc-Sl, genome GCF_002952775.1 (Euryarchaeota); 7 of 12 orthologous groups of one pathway present.

- MenF, Isochorismate synthase (COG1169; EC 5.4.4.2): AArcSl_RS01405 (WP_119814001.1, 456 aa)
  chorismate = isochorismate
- MenD, 2-succinyl-5-enolpyruvyl-6-hydroxy-3-cyclohexene-1-carboxylate synthase (COG1165; EC 2.2.1.9): AArcSl_RS05290 (WP_119816038.1, 619 aa)
  isochorismate + 2-oxoglutarate + H(+) = 5-enolpyruvoyl-6-hydroxy-2-succinyl-cyclohex-3-ene-1-carboxylate + CO2
- MenH, 2-succinyl-6-hydroxy-2,4-cyclohexadiene-1-carboxylate synthase (COG0596; EC 4.2.99.20): AArcSl_RS01660 (WP_119814095.1, 308 aa), AArcSl_RS02245 (WP_119814410.1, 256 aa), AArcSl_RS02845 (WP_119814748.1, 260 aa), AArcSl_RS03600 (WP_161945906.1, 270 aa), AArcSl_RS05610 (WP_119816205.1, 309 aa), AArcSl_RS12820 (WP_119819963.1, 265 aa), AArcSl_RS16260 (WP_119821491.1, 280 aa)
  5-enolpyruvoyl-6-hydroxy-2-succinyl-cyclohex-3-ene-1-carboxylate = (1R,6R)-6-hydroxy-2-succinyl-cyclohexa-2,4-diene-1-carboxylate + pyruvate
- MenE/FadK, O-succinylbenzoic acid-CoA ligase (COG0318; EC 6.2.1.26): AArcSl_RS05865 (WP_119816334.1, 289 aa), AArcSl_RS13020 (WP_161945962.1, 343 aa)
  2-succinylbenzoate + ATP + CoA = 2-succinylbenzoyl-CoA + AMP + diphosphate
- MenB, 1,4-dihydroxy-2-naphthoyl-CoA synthase (COG0447; EC 4.1.3.36): AArcSl_RS05445 (WP_119816118.1, 303 aa)
  2-succinylbenzoyl-CoA + H(+) = 1,4-dihydroxy-2-naphthoyl-CoA + H2O
- FadM, 1,4-dihydroxy-2-naphthoyl-CoA hydrolase (COG0824; EC 3.1.2.28): AArcSl_RS15725 (WP_119822045.1, 166 aa)
  1,4-dihydroxy-2-naphthoyl-CoA + H2O = 1,4-dihydroxy-2-naphthoate + CoA + H(+)
- MenA, 1,4-dihydroxy-2-naphthoate polyprenyltransferase (COG1575; EC 2.5.1.74): AArcSl_RS08905 (WP_119817898.1, 311 aa)
  an all-trans-polyprenyl diphosphate + 1,4-dihydroxy-2-naphthoate + H(+) = a 2-demethylmenaquinol + CO2 + diphosphate
Not found in this genome: MenC (COG1441), MqnA (COG1427), Add (COG1816), MtnN (COG0775), MqnD (COG2107)

Pathway or system: Menaquinone biosynthesis.
